Organism: Mus musculus (translated from human by orthology)

Regulation collected from pathway and interaction resources:
1. Ace2 (Angiotensin-converting enzyme 2) activates [this gene product] [SIGNOR; PMID 11815627]
2. Hif1a (Hypoxia-inducible factor 1-alpha) induces transcription of [this gene product] [ExTRI, GEREDB, TFe, DoRothEA confidence A; PMID 17878221, 18617693]
3. Ppargc1a (Peroxisome proliferator-activated receptor gamma coactivator 1-alpha) induces transcription of [this gene product] [NTNU.Curated; PMID 18501443]

Target: Apln
Identifier: Q9R0R4
Protein name: Apelin